Organism: Eucalyptus grandis
Source: MapMan bin assignment (PLAZA 5.0)

Genes assigned to this bin (1):
- LOC104424434 (sec-independent protein translocase protein TATB, chloroplastic)

MapMan bin: Photosynthesis > photophosphorylation > photosystem II > assembly > assembly factor (HCF106)
Identifier: 1.1.1.3.4
Parent bin: Photosynthesis > photophosphorylation > photosystem II > assembly
